L-threonine biosynthesis in Pseudogemmobacter humi

Class: Amino-acid biosynthesis. Proteins placed by automatic annotation (unreviewed entries).

Sub-pathway: L-threonine from L-aspartate
Step 1 of 5: aspartate kinase (EC 2.7.2.4). Genes: ask (XINFAN_02074, A0A3P5XID7)
  L-aspartate + ATP = 4-phospho-L-aspartate + ADP [RHEA:23776]
Step 2 of 5: aspartate-semialdehyde dehydrogenase (EC 1.2.1.11). Genes: asd2 (XINFAN_01169, A0A3P5X639)
  L-aspartate 4-semialdehyde + phosphate + NADP(+) = 4-phospho-L-aspartate + NADPH + H(+) [RHEA:24284]
Step 5 of 5: threonine synthase (EC 4.2.3.1). Genes: thrC (XINFAN_02078, A0A3P5XBQ3)
  O-phospho-L-homoserine + H2O = L-threonine + phosphate [RHEA:10840]

Not placed at a step:
Other members. Genes: hom (XINFAN_02168, A0A3P5X313)
